Organism: Kangiella koreensis DSM 16069. Proteins placed by automatic annotation (unreviewed entries).

Sub-pathway: phenylpyruvate from prephenate
Step 1 of 1: prephenate dehydratase (EC 4.2.1.51); chorismate mutase (EC 5.4.99.5). Genes: Kkor_1584 (C7RCK4)
  prephenate + H(+) = 3-phenylpyruvate + CO2 + H2O [RHEA:21648]
  chorismate = prephenate [RHEA:13897]

Pathway: L-phenylalanine biosynthesis (amino-acid biosynthesis) in Kangiella koreensis DSM 16069.
